Organism: Aquilegia oxysepala
Source: MapMan bin assignment (PLAZA 5.0)

Genes assigned to this bin (1):
- Aqoxy1G01251

MapMan bin: Protein modification > phosphorylation > CAMK protein kinase superfamily > protein kinase (GRIK)
Identifier: 18.4.5.9
Parent bin: Protein modification > phosphorylation > CAMK protein kinase superfamily
